Vesicle trafficking > Golgi-ER retrograde trafficking > vesicle tethering > COG tethering complex > component COG4
Allium sativum, MapMan bin assignment (PLAZA 5.0)

Identifier: 22.2.3.1.4
Parent bin: Vesicle trafficking > Golgi-ER retrograde trafficking > vesicle tethering > COG tethering complex

Genes assigned to this bin (3):
- Asa8G02021
- Asa4G00661
- Asa4G00360
